Organism: Saccharum spontaneum
Source: MapMan bin assignment (PLAZA 5.0)

Genes assigned to this bin (3):
- Sspon.02G0046330-1C
- Sspon.02G0046330-2D
- Sspon.02G0046350-1C

MapMan bin: Cytoskeleton organisation > microfilament network > actin polymerisation > Arp2/3 actin polymerization initiation complex > component Arp2
Identifier: 20.2.2.1.1
Parent bin: Cytoskeleton organisation > microfilament network > actin polymerisation > Arp2/3 actin polymerization initiation complex
